Type III secretion system in Parachlamydia acanthamoebae UV-7

Genome GCF_000253035.1 (Chlamydiota); 13 of 37 orthologous groups present.

- LcrH, Type III secretion system chaperone LcrH/SycD/CesD/SicA/SscA/SscB, contains TPR repeats (COG6021): PUV_RS02335 (WP_006341683.1, 189 aa), PUV_RS02345 (WP_006341685.1, 259 aa), PUV_RS03945 (WP_006341870.1, 175 aa), PUV_RS04215 (WP_006339953.1, 178 aa), PUV_RS09405 (WP_006340045.1, 164 aa)
- SctD, Type III secretion system inner ring protein YscD/PrgH/EscD/HrpQ, SctD family (COG6011): PUV_RS02570 (WP_006341187.1, 775 aa)
- SctJ, Type III secretion system inner ring protein YscJ/PrgK/MxiJ/HrcJ, SctJ family (COG4669): PUV_RS00685 (WP_006341501.1, 321 aa), PUV_RS07965 (WP_013925128.1, 304 aa)
- SctL, Flagellar biosynthesis/Type III secretion system stator protein FliH/YscL/OrgB/HrpE, SctL family (COG1317): PUV_RS00695 (WP_013924158.1, 226 aa)
- SctN, Flagellar biosynthesis/Type III secretion system ATPase FliI/YscN/InvC/EscN, SctN family (COG1157): PUV_RS02595 (WP_006341192.1, 438 aa)
- SctQ, Flagellar biosynthesis/Type III secretion system protein FliN/YscQ/SpaO/HrcQ, SctQ family (COG1886): PUV_RS02610 (WP_013924447.1, 457 aa)
- SctR, Type III secretion system protein YscR/SpaP/EscR/HrcR, SctR family (COG4790): PUV_RS00700 (WP_226987523.1, 316 aa)
- SctS, Type III secretion system protein YscS/SpaQ/EscS/HrcS, SctS family (COG4794): PUV_RS00705 (WP_006341497.1, 92 aa)
- SctT, Type III secretion system protein YscT/SpaR/EscT/HrcT, SctT family (COG4791): PUV_RS00710 (WP_006341496.1, 285 aa)
- SctV, Type III secretion system gate protein YscV/InvA/EscV/HrcV, SctV family (COG4789): PUV_RS03635 (WP_006342271.1, 725 aa)
- SctW, Type III secretion system gate keeper YopN/LcrE/InvE/HrpJ, SctW family (COG6017): PUV_RS03630 (WP_006342272.1, 396 aa)
- YopH, Type III secretion system effector, protein-tyrosine-phosphatase YopH (COG5599): PUV_RS03105 (WP_013924506.1, 854 aa), PUV_RS03115 (WP_013924508.1, 836 aa), PUV_RS05445 (WP_013924792.1, 473 aa)
- YscB, Type III secretion system pore protein YscB, YscB/CesT family (COG6020): PUV_RS02360 (WP_013924407.1, 129 aa), PUV_RS02430 (WP_013924421.1, 129 aa), PUV_RS03625 (WP_006342273.1, 156 aa), PUV_RS07735 (WP_006339818.1, 168 aa), PUV_RS11715 (WP_013925603.1, 156 aa)
Not found in this genome: FlgN (COG3418), MltE (COG0741), LcrQ (COG6030), SctA (COG6009), SctB (COG6010), SctE (COG5613), SctF (COG6012), SctG (COG3126), SctI (COG6013), SctK (COG6014), SctO (COG6015), SctP (COG6016), SctU (COG4792), SycN (COG6023), TyeA (COG6024), YlqH (COG2257), YopE (COG6025), YopM (COG4886), YopP (COG6026), YopR (COG6028), YopT (COG6029), YscE (COG6019), YscG (COG6018), YscX (COG6022)
